# Lysine degradation - Rhodococcus koreensis
KEGG pathway rko00310
Organism: Rhodococcus koreensis (Prokaryotes > Bacteria > Actinomycetota > Rhodococcus)
The steps and any description are KEGG's general ones. This genome's genes are matched to them by orthology.
Class: Metabolism > Amino acid metabolism

Lysine degradation, bacteria, L-lysine => glutarate => succinate/acetyl-CoA (module M00957, partly present):
(1) L-Lysine => 5-Aminopentanamide. L-Lysine + Oxygen <=> 5-Aminopentanamide + CO2 + H2O (R00449, EC 1.13.12.2). Catalysed by lysine 2-monooxygenase: JWS14_18540.
(2) 5-Aminopentanamide => 5-Aminopentanoate. 5-Aminopentanamide + H2O <=> 5-Aminopentanoate + Ammonia (R02273, EC 3.5.1.30). Catalysed by 5-aminopentanamidase: JWS14_18535.
(3) 5-Aminopentanoate <=> 5-Oxopentanoate. 5-Aminopentanoate + 2-Oxoglutarate <=> 5-Oxopentanoate + L-Glutamate (R02274, EC 2.6.1.48). Catalysed by 4-aminobutyrate aminotransferase / (S)-3-amino-2-methylpropionate transaminase / 5-aminovalerate transaminase: gabT (JWS14_30670).
(4) 5-Oxopentanoate <=> Glutarate. 5-Oxopentanoate + NAD+ + H2O <=> Glutarate + NADH + H+ (R02401, EC 1.2.1.20). Catalysed by succinate-semialdehyde dehydrogenase / glutarate-semialdehyde dehydrogenase: JWS14_04320, JWS14_10195, JWS14_20960, JWS14_21595, JWS14_24505, JWS14_26600, JWS14_29350, JWS14_30535, JWS14_30660, JWS14_36230, JWS14_41515, JWS14_42480, JWS14_44835, JWS14_46245, JWS14_48120.
(5) Glutarate + 2-Oxoglutarate => (S)-2-Hydroxyglutarate + Succinate. Reaction R12216. No gene is listed for this step.
(6) (S)-2-Hydroxyglutarate => 2-Oxoglutarate. Reaction R12217. No gene is listed for this step.
(7) From the product of step 4: Glutarate => Glutaryl-CoA. Reaction R13035. No gene is listed for this step.
(8) Glutaryl-CoA => Crotonoyl-CoA. Glutaryl-CoA + Electron-transferring flavoprotein <=> Crotonoyl-CoA + Reduced electron-transferring flavoprotein + CO2 (R02488, EC 1.3.8.6). Catalysed by glutaryl-CoA dehydrogenase: JWS14_12005, JWS14_13740, JWS14_17680.
(9) Crotonoyl-CoA => (S)-3-Hydroxybutanoyl-CoA. (S)-3-Hydroxybutanoyl-CoA <=> Crotonoyl-CoA + H2O (R03026, EC 4.2.1.17). Catalysed by enoyl-CoA hydratase: JWS14_07885, JWS14_22360, JWS14_24710, JWS14_24995, JWS14_35010, JWS14_38870; 3-hydroxyacyl-CoA dehydrogenase / enoyl-CoA hydratase / 3-hydroxybutyryl-CoA epimerase: JWS14_22910, JWS14_43825.
(10) (S)-3-Hydroxybutanoyl-CoA <=> Acetoacetyl-CoA. (S)-3-Hydroxybutanoyl-CoA + NAD+ <=> Acetoacetyl-CoA + NADH + H+ (R01975, EC 1.1.1.35). Catalysed by 3-hydroxyacyl-CoA dehydrogenase / enoyl-CoA hydratase / 3-hydroxybutyryl-CoA epimerase: JWS14_22910, JWS14_43825.
(11) Acetoacetyl-CoA => Acetyl-CoA. 2 Acetyl-CoA <=> CoA + Acetoacetyl-CoA (R00238, EC 2.3.1.9). Catalysed by acetyl-CoA C-acetyltransferase: JWS14_06895, JWS14_07495, JWS14_09595, JWS14_10825, JWS14_13210, JWS14_15920, JWS14_15930, JWS14_17635, JWS14_18230, JWS14_18910, JWS14_21285, JWS14_22905, JWS14_24660, JWS14_25940, JWS14_28495, JWS14_28785, JWS14_31935, JWS14_41370, JWS14_43605, JWS14_43830, JWS14_46060.

Further reactions:
  L-2-Aminoadipate 6-semialdehyde <=> L-2-Aminoadipate (R13037). Catalysed by L-aminoadipate-semialdehyde dehydrogenase: JWS14_34145.
  [Dihydrolipoyllysine-residue succinyltransferase] S-glutaryldihydrolipoyllysine => Glutaryl-CoA. Glutaryl-CoA + Enzyme N6-(dihydrolipoyl)lysine <=> CoA + [Dihydrolipoyllysine-residue succinyltransferase] S-glutaryldihydrolipoyllysine (R02571, EC 2.3.1.61). Catalysed by 2-oxoglutarate dehydrogenase E2 component (dihydrolipoamide succinyltransferase): JWS14_02570, JWS14_38605, JWS14_45280, JWS14_47150, JWS14_47830.
  Enzyme N6-(dihydrolipoyl)lysine => Enzyme N6-(lipoyl)lysine. Enzyme N6-(dihydrolipoyl)lysine + NAD+ <=> Enzyme N6-(lipoyl)lysine + NADH + H+ (R07618, EC 1.8.1.4). Catalysed by dihydrolipoyl dehydrogenase: lpdA (JWS14_03745), lpdA (JWS14_11195), lpdA (JWS14_15230), lpdA (JWS14_16905), lpdA (JWS14_17580), lpdA (JWS14_28915), lpdA (JWS14_42325).
  5-Aminopentanal => 5-Aminopentanoate. 5-Aminopentanal + NAD+ + H2O <=> 5-Aminopentanoate + NADH + H+ (R12215, EC 1.2.1.19). Catalysed by aminobutyraldehyde dehydrogenase: JWS14_04090, JWS14_14705, JWS14_18020, JWS14_38410.
  L-3-Aminobutyryl-CoA => Crotonoyl-CoA. L-3-Aminobutyryl-CoA <=> Crotonoyl-CoA + Ammonia (R03030, EC 4.3.1.14). Catalysed by 3-aminobutyryl-CoA ammonia-lyase: JWS14_20695, JWS14_45620.
  4-Trimethylammoniobutanal => 4-Trimethylammoniobutanoate. 4-Trimethylammoniobutanal + NAD+ + H2O <=> 4-Trimethylammoniobutanoate + NADH + H+ (R03283, EC 1.2.1.3). Catalysed by aldehyde dehydrogenase (NAD+): JWS14_00300, JWS14_03985, JWS14_08980, JWS14_10805, JWS14_14580, JWS14_16015, JWS14_16080, JWS14_16220, JWS14_16645, JWS14_20740, JWS14_25025, JWS14_25710, JWS14_25755, JWS14_28405, JWS14_41485, JWS14_41660, JWS14_42060, JWS14_44075, JWS14_44210, JWS14_44425.

Compounds on the reference map, across all species:
Acetyl-CoA; 2-Oxoglutarate; Glycine; Succinate; L-Lysine; Thiamin diphosphate; Butanoyl-CoA; Acetoacetate; 2-Oxoadipate; Acetoacetyl-CoA; L-Pipecolate; 5-Aminopentanoate; N6-(L-1,3-Dicarboxypropyl)-L-lysine; (S)-2,3,4,5-Tetrahydropyridine-2-carboxylate; Carnitine; Glutarate; Glutaryl-CoA; D-Lysine; Crotonoyl-CoA; L-2-Aminoadipate; 5-Aminopentanamide; (R)-2-Hydroxyglutarate; (3S)-3,6-Diaminohexanoate; (S)-3-Hydroxybutanoyl-CoA; 4-Trimethylammoniobutanal; 4-Trimethylammoniobutanoate; (3S,5S)-3,5-Diaminohexanoate; Procollagen 5-hydroxy-L-lysine; (3S)-3-Hydroxy-N6,N6,N6-trimethyl-L-lysine; Cadaverine; Protein lysine; N6-Acetyl-L-lysine; 5-Acetamidopentanoate; (S)-2-Hydroxyglutarate; 6-Amino-2-oxohexanoate; 5-Oxopentanoate; 5-Phosphooxy-L-lysine; (S)-5-Amino-3-oxohexanoic acid; N6,N6,N6-Trimethyl-L-lysine; D-Lysopine; L-2-Aminoadipate 6-semialdehyde; Delta1-Piperideine-2-carboxylate; 5-(D-Galactosyloxy)-L-lysine-procollagen; (2R,5S)-2,5-Diaminohexanoate; L-3-Aminobutyryl-CoA; Protein N6-methyl-L-lysine; Protein N6,N6-dimethyl-L-lysine; Protein N6,N6,N6-trimethyl-L-lysine; 6-Acetamido-2-oxohexanoate; 2-Amino-5-oxohexanoate; [Dihydrolipoyllysine-residue succinyltransferase] S-glutaryldihydrolipoyllysine; 5-Aminopentanal; Enzyme N6-(lipoyl)lysine; Enzyme N6-(dihydrolipoyl)lysine; L-Hydroxylysine; 4-Carboxy-1-hydroxybutyryl-ThPP

Related pathways:
  Citrate cycle (TCA cycle); Lysine biosynthesis; Penicillin and cephalosporin biosynthesis; Biotin metabolism
